L-isoleucine biosynthesis in Microbotryum silenes-dioicae

Class: Amino-acid biosynthesis. Proteins placed by automatic annotation (unreviewed entries).

Sub-pathway: 2-oxobutanoate from L-threonine
Step 1 of 1: threonine ammonia-lyase (EC 4.3.1.19). Genes: BQ5605_C010g06204 (BQ5605_C010G06204, A0A2X0MK21)
  L-threonine = 2-oxobutanoate + NH4(+) [RHEA:22108]

Sub-pathway: L-isoleucine from 2-oxobutanoate
Step 1 of 4: acetolactate synthase (EC 2.2.1.6). Genes: BQ5605_C029g10641 (BQ5605_C029G10641, A0A2X0MN19)
  2 pyruvate + H(+) = (2S)-2-acetolactate + CO2 [RHEA:25249]
Step 2 of 4: ketol-acid reductoisomerase (NADP(+)) (EC 1.1.1.86); ketol-acid reductoisomerase [NAD(P)(+)] (EC 1.1.1.383). Genes: BQ5605_C024g09859 (BQ5605_C024G09859, A0A2X0NEH1)
  (2R)-2,3-dihydroxy-3-methylbutanoate + NADP(+) = (2S)-2-acetolactate + NADPH + H(+) [RHEA:22068]
  (2R,3R)-2,3-dihydroxy-3-methylpentanoate + NADP(+) = (S)-2-ethyl-2-hydroxy-3-oxobutanoate + NADPH + H(+) [RHEA:13493]
Step 3 of 4: dihydroxy-acid dehydratase (EC 4.2.1.9). Genes: BQ5605_C004g02609 (BQ5605_C004G02609, A0A2X0MBK2), BQ5605_C023g09714 (BQ5605_C023G09714, A0A2X0PF43)
  (2R,3R)-2,3-dihydroxy-3-methylpentanoate = (S)-3-methyl-2-oxopentanoate + H2O [RHEA:27694]
  (2R)-2,3-dihydroxy-3-methylbutanoate = 3-methyl-2-oxobutanoate + H2O [RHEA:24809]

Not placed at a step:
Other members. Genes: BQ5605_C014g07627 (BQ5605_C014G07627, A0A2X0MFR4)
